KDO(2)-lipid A biosynthesis in Yersinia enterocolitica subsp. palearctica Y11

Class: Glycolipid biosynthesis. Proteins placed by automatic annotation (unreviewed entries).

Sub-pathway: KDO(2)-lipid A from CMP-3-deoxy-D-manno-octulosonate and lipid IV(A)
Step 3 of 4: Kdo2-lipid IVA acyltransferase (EC 2.3.1.241). Genes: lpxL (Y11_05041, A0A0H3NW53)
  an alpha-Kdo-(2->4)-alpha-Kdo-(2->6)-lipid IVA + a fatty acyl-[ACP] = an alpha-Kdo-(2->4)-alpha-Kdo-(2->6)-(acyl)-lipid IVA + holo-[ACP] [RHEA:69396]
Step 4 of 4: acyl-Kdo2-lipid IVA acyltransferase (EC 2.3.1.243). Genes: lpxM (Y11_11761, A0A0H3NZ91)
  an alpha-Kdo-(2->4)-alpha-Kdo-(2->6)-(acyl)-lipid IVA + a fatty acyl-[ACP] = an alpha-Kdo-(2->4)-alpha-Kdo-(2->6)-lipid A + holo-[ACP] [RHEA:69400]

Not placed at a step:
Other members. Genes: acpP (Y11_05291, A0A0H3NW29)
